L-histidine biosynthesis in Campylobacter showae RM3277

Class: Amino-acid biosynthesis. Proteins placed by automatic annotation (unreviewed entries).

Sub-pathway: L-histidine from 5-phospho-alpha-D-ribose 1-diphosphate
Step 1 of 9: ATP phosphoribosyltransferase (EC 2.4.2.17). Genes: hisG (CAMSH0001_2170, C6RFQ9)
  1-(5-phospho-beta-D-ribosyl)-ATP + diphosphate = 5-phospho-alpha-D-ribose 1-diphosphate + ATP [RHEA:18473]
Step 3 of 9: phosphoribosyl-AMP cyclohydrolase (EC 3.5.4.19); phosphoribosyl-ATP diphosphatase (EC 3.6.1.31). Genes: hisE (CAMSH0001_1029, C6RHS5)
  1-(5-phospho-beta-D-ribosyl)-5'-AMP + H2O = 1-(5-phospho-beta-D-ribosyl)-5-[(5-phospho-beta-D-ribosylamino)methylideneamino]imidazole-4-carboxamide [RHEA:20049]
  1-(5-phospho-beta-D-ribosyl)-ATP + H2O = 1-(5-phospho-beta-D-ribosyl)-5'-AMP + diphosphate + H(+) [RHEA:22828]
Step 4 of 9: 1-(5-phosphoribosyl)-5-[(5-phosphoribosylamino)methylideneamino]imidazole-4-carboxamide isomerase (EC 5.3.1.16). Genes: hisA (CAMSH0001_1348, C6RIK1)
  1-(5-phospho-beta-D-ribosyl)-5-[(5-phospho-beta-D-ribosylamino)methylideneamino]imidazole-4-carboxamide = 5-[(5-phospho-1-deoxy-D-ribulos-1-ylimino)methylamino]-1-(5-phospho-beta-D-ribosyl)imidazole-4-carboxamide [RHEA:15469]
Step 5 of 9: imidazole glycerol-phosphate synthase (EC 4.3.2.10). Genes: hisF (CAMSH0001_0141, C6RJ44)
  5-[(5-phospho-1-deoxy-D-ribulos-1-ylimino)methylamino]-1-(5-phospho-beta-D-ribosyl)imidazole-4-carboxamide + L-glutamine = D-erythro-1-(imidazol-4-yl)glycerol 3-phosphate + 5-amino-1-(5-phospho-beta-D-ribosyl)imidazole-4-carboxamide + L-glutamate + H(+) [RHEA:24793]
Step 5 of 9: imidazole glycerol-phosphate synthase (EC 4.3.2.10); glutaminase (EC 3.5.1.2). Genes: hisH (CAMSH0001_1349, C6RIK2)
  5-[(5-phospho-1-deoxy-D-ribulos-1-ylimino)methylamino]-1-(5-phospho-beta-D-ribosyl)imidazole-4-carboxamide + L-glutamine = D-erythro-1-(imidazol-4-yl)glycerol 3-phosphate + 5-amino-1-(5-phospho-beta-D-ribosyl)imidazole-4-carboxamide + L-glutamate + H(+) [RHEA:24793]
  L-glutamine + H2O = L-glutamate + NH4(+) [RHEA:15889]
Step 6 of 9: imidazoleglycerol-phosphate dehydratase (EC 4.2.1.19). Genes: hisB (CAMSH0001_2305, C6RG41)
  D-erythro-1-(imidazol-4-yl)glycerol 3-phosphate = 3-(imidazol-4-yl)-2-oxopropyl phosphate + H2O [RHEA:11040]
Step 7 of 9: histidinol-phosphate transaminase (EC 2.6.1.9). Genes: hisC (CAMSH0001_1957, C6RE65)
  L-histidinol phosphate + 2-oxoglutarate = 3-(imidazol-4-yl)-2-oxopropyl phosphate + L-glutamate [RHEA:23744]
Step 8 of 9: histidinol-phosphatase (EC 3.1.3.15). Genes: CAMSH0001_1467 (C6RCN9)
  L-histidinol phosphate + H2O = L-histidinol + phosphate [RHEA:14465]
Step 9 of 9: histidinol dehydrogenase (EC 1.1.1.23). Genes: hisD (CAMSH0001_1838, C6RDC2)
  L-histidinol + 2 NAD(+) + H2O = L-histidine + 2 NADH + 3 H(+) [RHEA:20641]
